A KEGG organism pathway
Organism: Anabaena cylindrica (Prokaryotes > Bacteria > Cyanobacteriota > Anabaena)
The steps and any description are KEGG's general ones. This genome's genes are matched to them by orthology.

Reaction sequence 1:
(1) Glycerone phosphate <=> D-Glyceraldehyde 3-phosphate. D-Glyceraldehyde 3-phosphate <=> Glycerone phosphate (R01015, EC 5.3.1.1). Catalysed by triosephosphate isomerase (TIM): Anacy_2553.
(2) D-Glyceraldehyde 3-phosphate <=> 3-Phospho-D-glyceroyl phosphate. D-Glyceraldehyde 3-phosphate + Orthophosphate + NAD+ <=> 3-Phospho-D-glyceroyl phosphate + NADH + H+ (R01061, EC 1.2.1.12, 1.2.1.59). Catalysed by glyceraldehyde 3-phosphate dehydrogenase (phosphorylating): Anacy_0503; glyceraldehyde-3-phosphate dehydrogenase (NAD(P)+) (phosphorylating): Anacy_0265. Alternatively: D-Glyceraldehyde 3-phosphate + Orthophosphate + NADP+ <=> 3-Phospho-D-glyceroyl phosphate + NADPH + H+ (R01063, EC 1.2.1.59). Catalysed by glyceraldehyde-3-phosphate dehydrogenase (NAD(P)+) (phosphorylating): Anacy_0265.
(3) 3-Phospho-D-glyceroyl phosphate <=> 3-Phospho-D-glycerate. ATP + 3-Phospho-D-glycerate <=> ADP + 3-Phospho-D-glyceroyl phosphate (R01512, EC 2.7.2.3). Catalysed by phosphoglycerate kinase: Anacy_5268.
(4) 3-Phospho-D-glycerate <=> 2-Phospho-D-glycerate. 2-Phospho-D-glycerate <=> 3-Phospho-D-glycerate (R01518, EC 5.4.2.12). Catalysed by 2,3-bisphosphoglycerate-independent phosphoglycerate mutase: Anacy_4155.
(5) 2-Phospho-D-glycerate <=> Phosphoenolpyruvate. 2-Phospho-D-glycerate <=> Phosphoenolpyruvate + H2O (R00658, EC 4.2.1.11). Catalysed by enolase 1/2/3: Anacy_2676.
(6) Phosphoenolpyruvate => Pyruvate. ATP + Pyruvate <=> ADP + Phosphoenolpyruvate (R00200, EC 2.7.1.40). Catalysed by pyruvate kinase: Anacy_0502, Anacy_4916.

Reaction sequence 2:
(1) Pyruvate + Thiamin diphosphate => 2-(alpha-Hydroxyethyl)thiamine diphosphate. Pyruvate + Thiamin diphosphate <=> 2-(alpha-Hydroxyethyl)thiamine diphosphate + CO2 (R00014, EC 1.2.4.1). Catalysed by pyruvate dehydrogenase E1 component subunit alpha: Anacy_1074; pyruvate dehydrogenase E1 component subunit beta: Anacy_1419.
(2) 2-(alpha-Hydroxyethyl)thiamine diphosphate + Enzyme N6-(lipoyl)lysine <=> [Dihydrolipoyllysine-residue acetyltransferase] S-acetyldihydrolipoyllysine + Thiamin diphosphate (R03270, EC 1.2.4.1). Catalysed by pyruvate dehydrogenase E1 component subunit alpha: Anacy_1074; pyruvate dehydrogenase E1 component subunit beta: Anacy_1419.
(3) [Dihydrolipoyllysine-residue acetyltransferase] S-acetyldihydrolipoyllysine <=> Acetyl-CoA + Enzyme N6-(dihydrolipoyl)lysine. Acetyl-CoA + Enzyme N6-(dihydrolipoyl)lysine <=> CoA + [Dihydrolipoyllysine-residue acetyltransferase] S-acetyldihydrolipoyllysine (R02569, EC 2.3.1.12). Catalysed by pyruvate dehydrogenase E2 component (dihydrolipoyllysine-residue acetyltransferase): Anacy_0663.
Alternative to steps 1-3: Pyruvate => Acetyl-CoA. Pyruvate + CoA + NAD+ <=> Acetyl-CoA + CO2 + NADH + H+ (R00209, EC 1.2.1.104). Catalysed by pyruvate dehydrogenase E1 component subunit alpha: Anacy_1074; pyruvate dehydrogenase E1 component subunit beta: Anacy_1419; dihydrolipoyl dehydrogenase: Anacy_3581; pyruvate dehydrogenase E2 component (dihydrolipoyllysine-residue acetyltransferase): Anacy_0663. Alternatively: 2 Reduced ferredoxin + Acetyl-CoA + CO2 + 2 H+ <=> 2 Oxidized ferredoxin + Pyruvate + CoA (R01196, EC 1.2.7.1). Catalysed by pyruvate-ferredoxin/flavodoxin oxidoreductase: Anacy_0789. Alternatively: Pyruvate + CoA + Oxidized flavodoxin <=> Acetyl-CoA + CO2 + Reduced flavodoxin (R10866, EC 1.2.8.1). Catalysed by pyruvate-ferredoxin/flavodoxin oxidoreductase: Anacy_0789.
(4) Enzyme N6-(dihydrolipoyl)lysine <=> Enzyme N6-(lipoyl)lysine. Enzyme N6-(dihydrolipoyl)lysine + NAD+ <=> Enzyme N6-(lipoyl)lysine + NADH + H+ (R07618, EC 1.8.1.4). Catalysed by dihydrolipoyl dehydrogenase: Anacy_3581.

Reaction sequence 3 (genes listed for only part of it):
(1) alpha-D-Glucose => alpha-D-Glucose 6-phosphate. ATP + alpha-D-Glucose <=> ADP + alpha-D-Glucose 6-phosphate (R01786, EC 2.7.1.2). Catalysed by glucokinase: Anacy_1473; glucokinase: Anacy_1455, Anacy_1108. Alternatively: Polyphosphate + alpha-D-Glucose <=> Polyphosphate + alpha-D-Glucose 6-phosphate (R02189, EC 2.7.1.63). Catalysed by polyphosphate glucokinase: Anacy_4790.
(2) alpha-D-Glucose 6-phosphate <=> D-Fructose 6-phosphate (R13199, EC 5.3.1.9). Catalysed by glucose-6-phosphate isomerase: Anacy_2440.
(3) D-Fructose 6-phosphate => D-Fructose 1,6-bisphosphate. Reaction R00756 or R05805. No gene is listed for this step.
(4) D-Fructose 1,6-bisphosphate <=> Glycerone phosphate + D-Glyceraldehyde 3-phosphate (R01068, EC 4.1.2.13). Catalysed by fructose-bisphosphate aldolase, class II: Anacy_5396; fructose-bisphosphate aldolase, class I: Anacy_3596.
(5) Glycerone phosphate <=> D-Glyceraldehyde 3-phosphate. Reaction R01015 (Anacy_2553), as in step 1 of reaction sequence 1.
(6) D-Glyceraldehyde 3-phosphate <=> 3-Phospho-D-glyceroyl phosphate. Reaction R01061 (Anacy_0503, Anacy_0265), as in step 2 of reaction sequence 1. Alternatively: Reaction R01063 (Anacy_0265), as in step 2 of reaction sequence 1.
(7) 3-Phospho-D-glyceroyl phosphate <=> 3-Phospho-D-glycerate. Reaction R01512 (Anacy_5268), as in step 3 of reaction sequence 1.
(8) 3-Phospho-D-glycerate <=> 2-Phospho-D-glycerate. Reaction R01518 (Anacy_4155), as in step 4 of reaction sequence 1.
(9) 2-Phospho-D-glycerate <=> Phosphoenolpyruvate. Reaction R00658 (Anacy_2676), as in step 5 of reaction sequence 1.
(10) Phosphoenolpyruvate => Pyruvate. Reaction R00200 (Anacy_0502, Anacy_4916), as in step 6 of reaction sequence 1.

Further reactions:
D-Fructose 1,6-bisphosphate => D-Fructose 6-phosphate. D-Fructose 1,6-bisphosphate + H2O <=> D-Fructose 6-phosphate + Orthophosphate (R00762, EC 3.1.3.11). Catalysed by fructose-1,6-bisphosphatase I: Anacy_1022; fructose-1,6-bisphosphatase II / sedoheptulose-1,7-bisphosphatase: Anacy_2453.
beta-D-Glucose => beta-D-Glucose 6-phosphate. ATP + beta-D-Glucose <=> ADP + beta-D-Glucose 6-phosphate (R01600, EC 2.7.1.2). Catalysed by glucokinase: Anacy_1473; glucokinase: Anacy_1455, Anacy_1108.
beta-D-Glucose => beta-D-Glucose 6-phosphate. Polyphosphate + beta-D-Glucose <=> Polyphosphate + beta-D-Glucose 6-phosphate (R02187, EC 2.7.1.63). Catalysed by polyphosphate glucokinase: Anacy_4790.
alpha-D-Glucose 6-phosphate <=> beta-D-Glucose 6-phosphate (R02739, EC 5.3.1.9). Catalysed by glucose-6-phosphate isomerase: Anacy_2440.
alpha-D-Glucose 6-phosphate <=> beta-D-Fructose 6-phosphate (R02740, EC 5.3.1.9). Catalysed by glucose-6-phosphate isomerase: Anacy_2440.
Pyruvate <=> Phosphoenolpyruvate. ATP + Pyruvate + H2O <=> AMP + Phosphoenolpyruvate + Orthophosphate (R00199, EC 2.7.9.2). Catalysed by pyruvate, water dikinase: Anacy_2903, Anacy_4206, Anacy_4458.
Acetaldehyde <=> Acetate. Acetaldehyde + NAD+ + H2O <=> Acetate + NADH + H+ (R00710, EC 1.2.1.3). Catalysed by aldehyde dehydrogenase (NAD+): Anacy_5572.
Ethanol <=> Acetaldehyde. Ethanol + NAD+ <=> Acetaldehyde + NADH + H+ (R00754, EC 1.1.1.1). Catalysed by S-(hydroxymethyl)glutathione dehydrogenase / alcohol dehydrogenase: Anacy_1466.

Other genes on the map:
Anacy_2971: acetyl-coenzyme

This pathway is Glycolysis / Gluconeogenesis - Anabaena cylindrica.
KEGG pathway acy00010
Class: Metabolism > Carbohydrate metabolism

Glycolysis is the process of converting glucose into pyruvate and generating small amounts of ATP (energy) and NADH (reducing power). It is a central pathway that produces important precursor metabolites: six-carbon compounds of glucose-6P and fructose-6P and three-carbon compounds of glycerone-P, glyceraldehyde-3P, glycerate-3P, phosphoenolpyruvate, and pyruvate. Acetyl-CoA, another important precursor metabolite, is produced by oxidative decarboxylation of pyruvate. When the enzyme genes of this pathway are examined in completely sequenced genomes, the reaction steps of three-carbon compounds from glycerone-P to pyruvate form a conserved core module, which is found in almost all organisms and which sometimes contains operon structures in bacterial genomes. Gluconeogenesis is a synthesis pathway of glucose from noncarbohydrate precursors. It is essentially a reversal of glycolysis with minor variations of alternative paths.

Modules complete in this genome:
Glycolysis, core module involving three-carbon compounds (M00002)
Pyruvate oxidation, pyruvate => acetyl-CoA (M00307)
